Coenzyme A biosynthesis in Alteribacter keqinensis

Class: Cofactor biosynthesis. Proteins placed by automatic annotation (unreviewed entries).

Sub-pathway: CoA from (R)-pantothenate
Step 1 of 5: pantothenate kinase (EC 2.7.1.33). Genes: coaX (EBO34_19925, A0A3M7TKI5), coaA (EBO34_04815, A0A3M7TVI5)
  (R)-pantothenate + ATP = (R)-4'-phosphopantothenate + ADP + H(+) [RHEA:16373]
Step 3 of 5: phosphopantothenoylcysteine decarboxylase (EC 4.1.1.36); phosphopantothenate--cysteine ligase (CTP) (EC 6.3.2.5). Genes: coaBC (EBO34_06845, A0A3M7TVI2)
  N-[(R)-4-phosphopantothenoyl]-L-cysteine + H(+) = (R)-4'-phosphopantetheine + CO2 [RHEA:16793]
  (R)-4'-phosphopantothenate + L-cysteine + CTP = N-[(R)-4-phosphopantothenoyl]-L-cysteine + CMP + diphosphate + H(+) [RHEA:19397]
Step 4 of 5: pantetheine-phosphate adenylyltransferase (EC 2.7.7.3). Genes: coaD (EBO34_07170, A0A3M7TVP6)
  (R)-4'-phosphopantetheine + ATP + H(+) = 3'-dephospho-CoA + diphosphate [RHEA:19801]
Step 5 of 5: dephospho-CoA kinase (EC 2.7.1.24). Genes: coaE (EBO34_10415, A0A3M7TZJ1)
  3'-dephospho-CoA + ATP = ADP + CoA + H(+) [RHEA:18245]
